RNA degradation - Alkalimarinus alittae
KEGG pathway alkm03018
Organism: Alkalimarinus alittae (Prokaryotes > Bacteria > other Gammaproteobacteria > Alkalimarinus)
The steps and any description are KEGG's general ones. This genome's genes are matched to them by orthology.
Class: Genetic Information Processing > Folding, sorting and degradation

Genes:
  NKI27_17025: RNA pyrophosphohydrolase [K08311; EC 3.6.1.-]
  rne (NKI27_11490): ribonuclease E [K08300; EC 3.1.26.12]
  rhlB (NKI27_11125): ATP-dependent RNA helicase RhlB [K03732; EC 5.6.2.7]
  eno (NKI27_06310): phosphopyruvate hydratase [K01689; EC 4.2.1.11]
  pnp (NKI27_03660): polyribonucleotide nucleotidyltransferase [K00962; EC 2.7.7.8]
  NKI27_14880: DEAD/DEAH box helicase [K11927; EC 5.6.2.7]
  NKI27_14980: DEAD/DEAH box helicase [K11927; EC 5.6.2.7]
  NKI27_15270: DEAD/DEAH box helicase [K11927; EC 5.6.2.7]
  rnr (NKI27_03850): ribonuclease R [K12573; EC 3.1.13.1]
  rnr (NKI27_19170): ribonuclease R [K12573; EC 3.1.13.1]
  NKI27_18395: DEAD/DEAH box helicase [K05592; EC 5.6.2.7]
  NKI27_03325: RecQ family ATP-dependent DNA helicase [K03654; EC 5.6.2.4]
  recQ (NKI27_07095): DNA helicase RecQ [K03654; EC 5.6.2.4]
  rho (NKI27_01485): transcription termination factor Rho [K03628]
  dnaK (NKI27_03560): molecular chaperone DnaK [K04043]
  groL (NKI27_06685): chaperonin GroEL [K04077; EC 5.6.1.7]
  hfq (NKI27_04375): RNA chaperone Hfq [K03666]
  ppk1 (NKI27_16575): polyphosphate kinase 1 [K00937; EC 2.7.4.1]
  pcnB (NKI27_17785): polynucleotide adenylyltransferase PcnB [K00970; EC 2.7.7.19]
